Urea degradation in Caballeronia glathei

Class: Nitrogen metabolism. Proteins placed by automatic annotation (unreviewed entries).

Sub-pathway: CO(2) and NH(3) from urea (urease route)
Step 1 of 1: urease (EC 3.5.1.5). Genes: ureA (BG61_16335, A0A069PLY9), ureB (BG61_16330, A0A069PMN4), ureC (BG61_16325, A0A069PWF4)
  urea + 2 H2O + H(+) = hydrogencarbonate + 2 NH4(+) [RHEA:20557]
